# Porphyrin metabolism - Candidatus Pelagibacter ubique
KEGG pathway pub00860
Organism: Candidatus Pelagibacter ubique (Prokaryotes > Bacteria > Alphaproteobacteria > Pelagibacter)
Genes are placed on KEGG's reference pathway by orthology. The organism may not use every step.
Only part of this genome's gene assignments is listed here.
Class: Metabolism > Metabolism of cofactors and vitamins

## Heme biosynthesis, plants and bacteria, glutamate => heme (module M00121, partly present)
Step 1: L-Glutamate => L-Glutamyl-tRNA(Glu). tRNA(Glu) + L-Glutamate + ATP <=> L-Glutamyl-tRNA(Glu) + Diphosphate + AMP (R05578, EC 6.1.1.17). Catalysed by glutamyl-tRNA synthetase: gltX (SAR11_0920).
Step 2: L-Glutamyl-tRNA(Glu) => (S)-4-Amino-5-oxopentanoate. Reaction R04109.
Step 3: (S)-4-Amino-5-oxopentanoate => 5-Aminolevulinate. Reaction R02272.
Step 4: 5-Aminolevulinate => Porphobilinogen. 2 5-Aminolevulinate <=> Porphobilinogen + 2 H2O (R00036, EC 4.2.1.24). Catalysed by porphobilinogen synthase: hemB (SAR11_1051).
Step 5: Porphobilinogen => Hydroxymethylbilane. 4 Porphobilinogen + H2O <=> Hydroxymethylbilane + 4 Ammonia (R00084, EC 2.5.1.61). Catalysed by hydroxymethylbilane synthase: hemC (SAR11_0310).
Step 6: Hydroxymethylbilane => Uroporphyrinogen III. Hydroxymethylbilane <=> Uroporphyrinogen III + H2O (R03165, EC 4.2.1.75). Catalysed by uroporphyrinogen-III synthase: hemD (SAR11_0309).
Step 7: Uroporphyrinogen III => Coproporphyrinogen III. Uroporphyrinogen III <=> Coproporphyrinogen III + 4 CO2 (R03197, EC 4.1.1.37). Catalysed by uroporphyrinogen decarboxylase: hemE (SAR11_0344).
Step 8: Coproporphyrinogen III => Protoporphyrinogen IX. Coproporphyrinogen III + Oxygen <=> Protoporphyrinogen IX + 2 CO2 + 2 H2O (R03220, EC 1.3.3.3). Catalysed by coproporphyrinogen III oxidase: hemF (SAR11_0102).
Step 9: Protoporphyrinogen IX => Protoporphyrin. Reaction R03222 or R09489 or R12605.
Step 10: Protoporphyrin => Heme. Protoporphyrin + Fe2+ <=> Heme + 2 H+ (R00310, EC 4.98.1.1). Catalysed by protoporphyrin/coproporphyrin ferrochelatase: hemH (SAR11_0346).

## Further reactions
  Hydrogenobyrinate a,c diamide => Cob(II)yrinate a,c diamide. Hydrogenobyrinate a,c diamide + Cobalt ion + ATP + H2O <=> Cob(II)yrinate a,c diamide + Orthophosphate + ADP + H+ (R05227, EC 6.6.1.2). Catalysed by cobaltochelatase CobS: cobS (SAR11_0449); cobaltochelatase CobT: cobT (SAR11_0448).
  Coproporphyrin III => Fe-coproporphyrin III. Fe-coproporphyrin III + 2 H+ <=> Coproporphyrin III + Fe2+ (R11329, EC 4.99.1.9). Catalysed by protoporphyrin/coproporphyrin ferrochelatase: hemH.
  Uroporphyrinogen I => Coproporphyrinogen I. Uroporphyrinogen I <=> Coproporphyrinogen I + 4 CO2 (R04972, EC 4.1.1.37). Catalysed by uroporphyrinogen decarboxylase: hemE.
  Heme => Heme O. Heme + H2O + trans,trans-Farnesyl diphosphate <=> Heme O + Diphosphate (R07411, EC 2.5.1.141). Catalysed by heme o synthase: ctaB (SAR11_0133).
  Heme O => Heme A. Heme O + H2O + 2 Acceptor <=> Heme A + 2 Reduced acceptor (R07412, EC 1.17.99.9). Catalysed by heme a synthase: coxW (SAR11_1031).
